EMBL GEMs Micrococcus lylae NBRC 15355: genome-scale metabolic model of Micrococcus lylae NBRC 15355
Built automatically with CarveMe from the RefSeq genome (Machado et al. 2018, PMID 30192979).

The model has 1131 reactions, 858 metabolites and 571 genes. Metabolites by compartment: cytosol 667, periplasm 100, extracellular space 91.
The model file names no subsystems; reactions are grouped by the subsystem or pathway that their identifiers have in BiGG, VMH, KEGG or MetaCyc, so a group may be only a fragment of its pathway.

Subsystems (reactions, genes):
- Cofactor and Prosthetic Group Biosynthesis: 94, 84
- Exchange and demand reactions: 89, 0
- Cell Envelope Biosynthesis: 85, 29
- Transport, Inner Membrane: 84, 32
- Nucleotide Salvage Pathway: 71, 40
- Alternate Carbon Metabolism: 53, 41
- Transport: 53, 39
- Glycerophospholipid metabolism: 52, 12
- Membrane Lipid Metabolism: 44, 14
- Transport, extracellular: 31, 23
- Transport, Outer Membrane Porin: 30, 0
- Inorganic Ion Transport and Metabolism: 25, 6
- Arginine and proline metabolism: 23, 22
- Glycolysis / Gluconeogenesis: 21, 27
- Purine and Pyrimidine Biosynthesis: 20, 21
- Tyrosine, Tryptophan, and Phenylalanine Metabolism: 20, 19
- Valine, leucine, and isoleucine metabolism: 18, 14
- Citric Acid Cycle: 16, 19
- Histidine metabolism: 15, 15
- Reactions with no subsystem: 15, 8
- Methionine Metabolism: 14, 10
- Threonine and Lysine Metabolism: 13, 16
- Folate Metabolism: 11, 11
- Cysteine Metabolism: 10, 11
- Oxidative Phosphorylation: 10, 14
- Glycine and Serine Metabolism: 10, 11
- PHAs Metabolism: 8, 1
- Pentose phosphate pathway: 8, 6
- 4 hydroxyphenylacetate catabolism: 7, 5
- Pyruvate metabolism: 7, 5
- Aromatic Compounds Degradation, B Ketoadipate pathway: 6, 8
- Transport, Outer Membrane: 6, 0
- Vitamins and Cofactor Biosynthesis: 6, 4
- Amino acids and related molecules: 6, 4
- Redox Metabolism: 6, 5
- Lysine metabolism: 6, 7
- Carbohydrates and related molecules: 5, 1
- Polyprenyl Metabolism: 5, 2
- Glutamate metabolism: 5, 10
- Lipids: 4, 1
- Amino Acid Metabolism: 4, 4
- Alanine and Aspartate Metabolism: 4, 6
- Nitrogen metabolism: 4, 3
- Glycine, serine, alanine, and threonine metabolism: 4, 3
- Anaplerotic Reactions: 4, 6
- Tyrosine metabolism: 3, 2
- Fatty Acid Degradation: 3, 5
- Nucleotide Metabolism: 3, 3
- TCA cycle: 3, 3
- Purine metabolism: 3, 1
- Methylglyoxal Metabolism: 3, 7
- Fatty acid activation: 3, 4
- Fatty Acid Metabolism: 3, 1
- Phosphate and sulfur: 3, 1
- Galactose metabolism: 3, 1
- Central Metabolism: 3, 4
- Propanoate metabolism: 2, 3
- Thiamine metabolism: 2, 1
- Coenzymes and prosthetic groups: 2, 2
- Glycerolipid metabolism: 2, 4
- Glycine, serine and threonine metabolism: 2, 2
- Butanoate metabolism: 2, 2
- Aromatic Compounds Degradation, Toluene Pathway: 2, 1
- Other Amino Acid Metabolism: 2, 2
- Riboflavin metabolism: 2, 2
- Glyoxylate and dicarboxylate metabolism: 2, 2
- Glyoxylate Metabolism: 2, 2
- Sugar Metabolism: 2, 2
- Sulfur metabolism: 2, 2
- Biomass and maintenance functions: 2, 3
- Gluconeogenesis: 2, 2
- Respiration: 2, 1
- Aromatic Compound degradation: 2, 1
- Benzoate degradation: 1, 1
- Aminosugars metabolism: 1, 1
- IMP Biosynthesis: 1, 3
- Ubiquinone Biosynthesis: 1, 1
- Starch metabolism: 1, 1
- Alternate Carbon and Nitrogen source, Amines and Polyamines Metabolism: 1, 1
- Pyrimidine metabolism: 1, 1
- Folate biosynthesis: 1, 1
- UTP/CTP de novo Synthesis: 1, 1
- Phenylacetyl-CoA pathway: 1, 3
- Valine, leucine and isoleucine degradation: 1, 0
- Fatty acid synthesis: 1, 0
- Membrane bioenergetics: 1, 0
- One carbon pool by folate: 1, 2
- Glycogen Metabolism: 1, 1
- Calvin cycle/Pentose phosphate pathway: 1, 0
- ICIT transport: 1, 1
- Channel-type facilitator: 1, 4
- Starch and sucrose metabolism: 1, 1
- Inositol phosphate metabolism: 1, 2
- 1 2 Propanediol Catabolism: 1, 1
- Inositol Metabolism: 1, 1
- Nicotinate and nicotinamide metabolism: 1, 1
- Other: 1, 0
- Phenylalanine metabolism: 1, 5
- CoA Biosynthesis: 1, 1
- Cofactor Metabolism: 1, 1
- Alanine, aspartate and glutamate metabolism: 1, 0
- Oxidoreduction of electron transfer metabolites: 1, 1
- Energy Metabolism: 1, 1
- Cofactor and Prosthetic Group Metabolism: 1, 3
- Tryptophan metabolism: 1, 1

Biomass reaction Biomass reaction: 0.000215957 10-Formyltetrahydrofolate + 0.497466 L-Alanine + 0.000215957 S-Adenosyl-L-methionine + 0.286451 L-Arginine + 0.233442 L-Asparagine + 0.233442 L-Aspartate + 52.4155 ATP + 0.00504062 Calcium + 0.00504062 Chloride + 0.000557809 Coenzyme A + 9.68419e-05 Co2+ + 0.129292 CTP + 0.000686609 Cu2+ + 0.0886878 L-Cysteine + 0.0253397 DATP + 0.0261638 DCTP + 0.0261638 DGTP + 0.0253397 DTTP + 0.000215957 Flavin adenine dinucleotide oxidized + 0.00650293 Fe2+ + 0.00756142 Fe3+ + 0.254849 L-Glutamine + 0.254849 L-Glutamate + 0.59329 Glycine + 0.208303 GTP + 47.0666 H2O + 0.0917461 L-Histidine + 0.281354 L-Isoleucine + 0.189029 Potassium + 0.436303 L-Leucine + 0.332324 L-Lysine + 0.148832 L-Methionine + 0.00840103 Magnesium + 0.000215957 5,10-Methylenetetrahydrofolate + 0.000669178 Mn2+ + 9.68419e-05 Menaquinol 8 + 0.00177318 Nicotinamide adenine dinucleotide + 0.000432883 Nicotinamide adenine dinucleotide phosphate + 0.179414 L-Phenylalanine + 0.214074 L-Proline + 0.000215957 Pyridoxal 5'-phosphate + 0.000215957 Riboflavin + 0.208977 L-Serine + 0.004201 Sulfate + 0.000215957 5,6,7,8-Tetrahydrofolate + 0.000215957 Thiamine diphosphate + 0.245675 L-Threonine + 0.0550478 L-Tryptophan + 0.133541 L-Tyrosine + 0.0968419 Undecaprenyl-diphospho-N-acetylmuramoyl-(N-acetylglucosamine)-L-ala-D-glu-meso-2,6-diaminopimeloyl-D-ala-D-ala + 0.139553 UTP + 0.409798 L-Valine + 0.000330231 Zinc => 52.2462 ADP + 52.2462 H+ + 52.242 Phosphate + 0.749462 Diphosphate